Fatty acid biosynthesis in Penicillium nordicum

Class: Lipid metabolism. Proteins placed by automatic annotation (unreviewed entries).

Member: very-long-chain (3R)-3-hydroxyacyl-CoA dehydratase (EC 4.2.1.134). Genes: ACN38_g4814 (A0A0M8P3D3)
  a very-long-chain (3R)-3-hydroxyacyl-CoA = a very-long-chain (2E)-enoyl-CoA + H2O [RHEA:45812]
Member: very-long-chain 3-oxoacyl-CoA reductase (EC 1.1.1.330). Genes: ACN38_g11663 (A0A0M8NS02)
  a very-long-chain (3R)-3-hydroxyacyl-CoA + NADP(+) = a very-long-chain 3-oxoacyl-CoA + NADPH + H(+) [RHEA:48680]
